DTDP-L-rhamnose biosynthesis in Pontivivens ytuae

Class: Carbohydrate biosynthesis. Proteins placed by automatic annotation (unreviewed entries).

Member: dTDP-4-dehydrorhamnose 3,5-epimerase (EC 5.1.3.13). Genes: rfbC (I0K15_09560, A0A7S9LVB1)
  dTDP-4-dehydro-6-deoxy-alpha-D-glucose = dTDP-4-dehydro-beta-L-rhamnose [RHEA:16969]
Member: dTDP-4-dehydrorhamnose reductase (EC 1.1.1.133). Genes: I0K15_12345 (A0A7S9LNY9), rfbD (I0K15_09550, A0A7S9LVV5)
  dTDP-beta-L-rhamnose + NADP(+) = dTDP-4-dehydro-beta-L-rhamnose + NADPH + H(+) [RHEA:21796]
